Organism: Solanum lycopersicum
Source: MapMan bin assignment (MapMan store resource 539)

Genes assigned to this bin (1):
- Solyc08g021920

MapMan bin: Vesicle trafficking > anterograde trafficking > vacuolar protein sorting > co-chaperone (GRV2)
Identifier: 22.1.4.4
Parent bin: Vesicle trafficking > anterograde trafficking > vacuolar protein sorting
